LPS core biosynthesis in Helicobacter heilmannii

Class: Bacterial outer membrane biogenesis. Proteins placed by automatic annotation (unreviewed entries).

Member: D-glycero-beta-D-manno-heptose 1-phosphate adenylyltransferase (EC 2.7.7.70); D-glycero-beta-D-manno-heptose-7-phosphate kinase (EC 2.7.1.167). Genes: hldE (HHE01_14460, A0A0K2Y9V8)
  D-glycero-beta-D-manno-heptose 1-phosphate + ATP + H(+) = ADP-D-glycero-beta-D-manno-heptose + diphosphate [RHEA:27465]
  D-glycero-beta-D-manno-heptose 7-phosphate + ATP = D-glycero-beta-D-manno-heptose 1,7-bisphosphate + ADP + H(+) [RHEA:27473]
Member: lipid IVA 3-deoxy-D-manno-octulosonic acid transferase (EC 2.4.99.12). Genes: HHE01_02960 (A0A0K2Y8W8)
  lipid IVA (E. coli) + CMP-3-deoxy-beta-D-manno-octulosonate = alpha-Kdo-(2->6)-lipid IVA (E. coli) + CMP + H(+) [RHEA:28066]
